Snake Bites
Mus musculus, Rat Genome Database disease ontology annotations

Bites by snakes. Bite by a venomous snake is characterized by stinging pain at the wound puncture. The venom injected at the site of the bite is capable of producing a deleterious effect on the blood or on the nervous system. (Webster's 3d ed; from Dorland, 27th ed, at snake, venomous)

Identifier: DOID:9007116
Synonyms: Snake Bite; Snakebite; Snakebites; Snake Envenomation; Snake Envenomations
Parent terms: is a Bites and Stings
Evidence codes: ISO sequence orthology

Genes annotated directly (1):
- F3 (coagulation factor III, tissue factor): ISO PMID:24831016
